Pyrimidine metabolism in unclassified Clostridiales 5 (metagenomic species pangenome msp_0536)
Subsystem of Gut microbiome atlas model msp_0536, a genome-scale metabolic model of unclassified Clostridiales 5 (metagenomic species pangenome msp_0536). It holds 46 reactions.
The model file names no subsystems; reactions are grouped by the subsystem or pathway that their identifiers have in BiGG, VMH, KEGG or MetaCyc, so a group may be only a fragment of its pathway.

- H2O + CMP <=> ribose-5-phosphate + Cytosine in the cytosol. Cytidine-5'-monophosphate phosphoribo(deoxyribo)hydrolase (EC 3.2.2.10), no gene assigned.
- Uracil + ribose-5-phosphate => H2O + Pseudouridine 5'-phosphate in the cytosol. Uracil hydro-lyase (adding D-ribose 5-phosphate) (EC 4.2.1.70), no gene assigned.
- Phosphate + H+ + Cytidine <=> Cytosine + Ribose 1-phosphate in the cytosol. Cytidine:orthophosphate alpha-D-ribosyltransferase (EC 2.4.2.2), no gene assigned.
- Phosphate + H+ + Uridine <=> Uracil + Ribose 1-phosphate in the cytosol. Uridine:orthophosphate ribosyltransferase (EC 2.4.2.2, 2.4.2.3), no gene assigned.
- Uracil + PRPP => PPi + UMP in the cytosol. UMP:pyrophosphate phosphoribosyltransferase (EC 2.4.2.9), no gene assigned.
- ATP + UMP <=> ADP + UDP in the cytosol. ATP:nucleoside-phosphate phosphotransferase (EC 2.7.4.4, 2.7.4.14, 2.7.4.22, 2.7.4.-), no gene assigned.
- H2O + UMP => Phosphate + H+ + Uridine in the cytosol. Uridine 5'-monophosphate phosphohydrolase (EC 3.1.3.5, 3.1.3.5), no gene assigned.
- ATP + Uridine => ADP + UMP in the cytosol. ATP:uridine 5'-phosphotransferase (EC 2.7.1.48), no gene assigned.
- H+ + Orotidylic acid <=> CO2 + UMP in the cytosol. Orotidine-5'-phosphate carboxy-lyase (EC 4.1.1.23), no gene assigned.
- UTP + Uridine => UDP + UMP in the cytosol. UTP:uridine 5'-phosphotransferase (EC 2.7.1.48), no gene assigned.
- GTP + Uridine => GDP + UMP in the cytosol. GTP:uridine 5'-phosphotransferase (EC 2.7.1.48), no gene assigned.
- ITP + Uridine => IDP + UMP in the cytosol. ITP:uridine 5'-phosphotransferase (EC 2.7.1.48), no gene assigned.
- dGTP + Uridine => UMP + dGDP in the cytosol. dGTP:uridine 5'-phosphotransferase (EC 2.7.1.48), no gene assigned.
- Uridine + dUTP => UMP + dUDP in the cytosol. dUTP:uridine 5'-phosphotransferase (EC 2.7.1.48), no gene assigned.
- ATP + dUMP <=> ADP + dUDP in the cytosol. ATP:dTMP phosphotransferase (EC 2.7.4.4, 2.7.4.9), no gene assigned.
- Phosphate + H+ + Deoxyuridine <=> Uracil + deoxyribose-1-phosphate in the cytosol. deoxyuridine:orthophosphate 2-deoxy-D-ribosyltransferase (EC 2.4.2.1, 2.4.2.4, 2.4.2.23, 2.4.2.2), no gene assigned.
- Phosphate + H+ + Thymidine <=> Thymine + deoxyribose-1-phosphate in the cytosol. Thymidine:orthophosphate deoxyribosyltransferase (EC 2.4.2.4), no gene assigned.
- H2O + CMP => Phosphate + H+ + Cytidine in the cytosol. Cytidine-5'-monophosphate phosphohydrolase (EC 3.1.3.5, 3.1.3.5), no gene assigned.
- ATP + Cytidine => ADP + CMP in the cytosol. ATP:cytidine 5'-phosphotransferase (EC 2.7.1.48), no gene assigned.
- UTP + Cytidine => UDP + CMP in the cytosol. UTP:cytidine 5'-phosphotransferase (EC 2.7.1.48), no gene assigned.
- GTP + Cytidine => GDP + CMP in the cytosol. GTP:cytidine 5'-phosphotransferase (EC 2.7.1.48), no gene assigned.
- ITP + Cytidine => CMP + IDP in the cytosol. ITP:cytidine 5'-phosphotransferase (EC 2.7.1.48), no gene assigned.
- H2O + H+ + Cytidine => NH3 + Uridine in the cytosol. Cytidine aminohydrolase (EC 3.5.4.5), no gene assigned.
- dGTP + Cytidine => CMP + dGDP in the cytosol. dGTP:cytidine 5'-phosphotransferase (EC 2.7.1.48), no gene assigned.
- dUTP + Cytidine => CMP + dUDP in the cytosol. dUTP:cytidine 5'-phosphotransferase (EC 2.7.1.48), no gene assigned.
- ATP + CMP <=> ADP + CDP in the cytosol. ATP:CMP phosphotransferase (EC 2.7.4.14), no gene assigned.
- ATP + NH3 + UTP <=> ADP + Phosphate + CTP + 2 H+ in the cytosol. UTP:ammonia ligase(ADP-forming) (EC 6.3.4.2), no gene assigned.
- H2O + ATP + L-Glutamine + UTP => ADP + Phosphate + L-Glutamate + CTP + 2 H+ in the cytosol. UTP:ammonia ligase(ADP-forming) (EC 6.3.4.2), no gene assigned.
- H2O + 2 ATP + L-Glutamine + H2CO3 => 2 ADP + Phosphate + L-Glutamate + H+ + Carbamoylphosphate in the cytosol. Carbon-dioxide:L-glutamine amido-ligase (ADP-forming, (EC 6.3.5.5), no gene assigned.
- L-Aspartate + Carbamoylphosphate => Phosphate + 2 H+ + N-Carbamoyl-L-aspartate in the cytosol. Carbamoyl-phosphate:L-aspartate carbamoyltransferase (EC 2.1.3.2), no gene assigned.
- H2O + S-Dihydroorotate <=> H+ + N-Carbamoyl-L-aspartate in the cytosol. (S)-Dihydroorotate amidohydrolase (EC 3.5.2.3), no gene assigned.
- NADH + H+ + Orotate => NAD + S-Dihydroorotate in the cytosol. (S)-Dihydroorotate:(acceptor) oxidoreductase (EC 1.3.1.14, 1.3.99.11, 1.3.3.2), no gene assigned.
- PRPP + Orotate => PPi + Orotidylic acid in the cytosol. Orotidine-5'-phosphate:pyrophosphate phosphoribosyltransferase (EC 2.4.2.10), no gene assigned.
- ATP + dTMP <=> ADP + dTDP in the cytosol. ATP:dTMP phosphotransferase (EC 2.7.4.12, 2.7.4.9), no gene assigned.
- H2O + H+ + Deoxycytidine => NH3 + Deoxyuridine in the cytosol. Deoxycytidine aminohydrolase (EC 3.5.4.14, 3.5.4.5), no gene assigned.
- ATP + Deoxyuridine => ADP + dUMP in the cytosol. ATP:deoxyuridine 5'-phosphotransferase (EC 2.7.1.21), no gene assigned.
- H2O + dUMP => Phosphate + H+ + Deoxyuridine in the cytosol. 5'-nucleotidase (dUMP) (EC 3.1.3.5, 3.1.3.5), no gene assigned.
- ATP + Pseudouridine => ADP + Pseudouridine 5'-phosphate in the cytosol. ATP:pseudouridine 5'-phosphotransferase (EC 2.7.1.83), no gene assigned.
- H2O + 2',3'-Cyclic UMP => 3'-UMP in the cytosol. 2',3'-Cyclic UMP 3'-nucleotidohydrolase (EC 3.1.4.16), no gene assigned.
- H2O + 3'-UMP => Phosphate + H+ + Uridine in the cytosol. Uridine 3'-monophosphate phosphohydrolase (EC 3.1.3.6), no gene assigned.
- H2O + 2',3'-Cyclic CMP => 3'-CMP in the cytosol. 2',3'-Cyclic CMP 3'-nucleotidohydrolase (EC 3.1.4.16), no gene assigned.
- H2O + 3'-CMP => Phosphate + H+ + Cytidine in the cytosol. Cytidine 3'-phosphate phosphohydrolase (EC 3.1.3.6), no gene assigned.
- UTP + trdrd => H2O + dUTP + trdox in the cytosol. Ribonucleotide reductase: UTP (EC 1.17.4.2), no gene assigned.
- H2O + dUTP => PPi + dUMP in the cytosol. dUTP nucleotidohydrolase (EC 3.6.1.19, 3.6.1.23), no gene assigned.
- NADP + trdrd => NADPH + H+ + trdox in the cytosol. TRDR (EC 1.6.4.5, 1.8.1.9), no gene assigned.
- UDP + trdrd => H2O + dUDP + trdox in the cytosol. 2'-Deoxyuridine 5'-diphosphate:oxidized-thioredoxin (EC 1.17.4.1), no gene assigned.